A KEGG organism pathway
Organism: Rhizorhabdus wittichii RW1 (Prokaryotes > Bacteria > Alphaproteobacteria > Rhizorhabdus)
Projected from a reference pathway through KEGG orthologs, so not all of it need apply to this organism.

Interactions and regulation (reference wiring, genes placed by orthology)
  Orthophosphate is linked to the complex of Swit_1101 [pstB] + Swit_1102 [pstA] + Swit_1103 [pstC] + Swit_1104 [pstS] (relation type not given).
  Capsular polysaccharide is linked to the complex of Swit_4015 [kpsM] + Swit_3493 [kpsT] + Swit_4014 [kpsE] (relation type not given).
  Alkanesulfonate is linked to the complex of Swit_2510 [ssuB] + Swit_2511 [ssuC] + Swit_2508 [ssuA] (relation type not given).
  Molybdate is linked to the complex of Swit_4416 [modC] + Swit_4417 [modB] + Swit_4418 [modA] (relation type not given).
  L-Amino acid is linked to the complex of Swit_2622 [aapP] + Swit_2623 [aapM] + Swit_2624 [aapQ] + Swit_2625 [aapJ] (relation type not given).
  Lipoprotein is linked to the complex of Swit_2345 [lolD] + Swit_2346 [lolC_E_F] (relation type not given).
  Lipopolysaccharide is linked to the complex of Swit_2906 [lptB] + Swit_3906 [lptG] + Swit_3905 [lptF] (relation type not given).
  Heme is linked to the complex of Swit_1421 [ccmA] + Swit_1422 [ccmB] + Swit_3988 [ccmC] (relation type not given).
  Betaine/Choline/L-Proline is linked to the complex of Swit_0787 [opuA] + Swit_0786 [opuC] (relation type not given).
  L-Valine/L-Leucine/L-Isoleucine is linked to Swit_1908 [livK] (relation type not given).
  Oligopeptide is linked to the complex of Swit_3779 [oppF] + Swit_3780 [oppC] + Swit_3781 [oppB] + Swit_3853 [oppA] (relation type not given).
  Phospholipid is linked to the complex of Swit_0015 [mlaF]/Swit_2743 [mlaF] + Swit_0014 [mlaE]/Swit_2742 [mlaE] + Swit_0442 [mlaC] + Swit_2554 [mlaD]/Swit_2744 [mlaD] (relation type not given).

Genes
  Swit_2508: aliphatic sulfonates family ABC transporter, periplsmic ligand-binding protein [K15553]
  Swit_2511: binding-protein-dependent transport systems inner membrane component [K15554]
  Swit_2510: ABC transporter related [K15555; EC 7.6.2.14]
  Swit_4418: molybdenum ABC transporter, periplasmic molybdate-binding protein [K02020]
  Swit_4417: molybdate ABC transporter, inner membrane subunit [K02018]
  Swit_4416: ABC transporter related [K02017; EC 7.3.2.5]
  Swit_0786: Substrate-binding region of ABC-type glycine betaine transport system [K05845, K05846]
  Swit_0787: ABC transporter related [K05847; EC 7.6.2.9]
  Swit_0442: toluene tolerance family protein [K07323]
  Swit_2554: Mammalian cell entry related domain protein [K02067]
  Swit_2744: Mammalian cell entry related domain protein [K02067]
  Swit_0014: protein of unknown function DUF140 [K02066]
  Swit_2742: protein of unknown function DUF140 [K02066]
  Swit_0015: ABC transporter related [K02065]
  Swit_2743: ABC transporter related [K02065]
  Swit_1104: phosphate ABC transporter, periplasmic phosphate-binding protein [K02040]
  Swit_1103: phosphate ABC transporter, inner membrane subunit PstC [K02037]
  Swit_1102: phosphate ABC transporter, inner membrane subunit PstA [K02038]
  Swit_1101: phosphate ABC transporter, ATPase subunit [K02036; EC 7.3.2.1]
  Swit_2625: extracellular solute-binding protein, family 3 [K09969]
  Swit_2624: binding-protein-dependent transport systems inner membrane component [K09970]
  Swit_2623: polar amino acid ABC transporter, inner membrane subunit [K09971]
  Swit_2622: ABC transporter related [K09972; EC 7.4.2.1]
  Swit_1908: Extracellular ligand-binding receptor [K01999]
  Swit_3853: 4-phytase [K15580]
  Swit_3781: binding-protein-dependent transport systems inner membrane component [K15581]
  Swit_3780: binding-protein-dependent transport systems inner membrane component [K15582]
  Swit_3779: ABC transporter related [K10823, K15583]
  Swit_4014: Capsule polysaccharide export-like protein [K10107]
  Swit_4015: ABC-2 type transporter [K09688]
  Swit_3493: ABC transporter related [K09689; EC 7.6.2.12]
  Swit_2346: lipoprotein releasing system, transmembrane protein, LolC/E family [K09808]
  Swit_2345: ABC transporter related [K09810; EC 7.6.2.-]
  Swit_3988: heme exporter protein CcmC [K02195]
  Swit_1422: cytochrome c-type biogenesis protein CcmB [K02194]
  Swit_1421: heme exporter protein CcmA [K02193; EC 7.6.2.5]
  Swit_3905: permease YjgP/YjgQ family protein [K07091]
  Swit_3906: permease YjgP/YjgQ family protein [K11720]
  Swit_2906: ABC transporter related [K06861; EC 7.5.2.5]
  Swit_3012: protein of unknown function DUF214 [K09811]
  Swit_3013: cell division ATP-binding protein FtsE [K09812]
  Swit_1912: ABC transporter related [K24821]
  Swit_4007: type I secretion system ATPase [K12536]
  Swit_3738: ABC transporter related [K16012]
  Swit_3737: ABC transporter, CydDC cysteine exporter (CydDC-E) family, permease/ATP-binding protein CydD [K16013]

Name of this pathway: ABC transporters - Rhizorhabdus wittichii RW1
KEGG pathway swi02010
Class: Environmental Information Processing > Membrane transport
